(R)-noradrenaline biosynthesis in Piliocolobus tephrosceles

Class: Catecholamine biosynthesis. Proteins placed by automatic annotation (unreviewed entries).

Sub-pathway: (R)-noradrenaline from dopamine
Step 1 of 1: dopamine beta-monooxygenase (EC 1.14.17.1). Genes: ENSPTEG00000030285.1 (A0A8C9I8Z8)
  dopamine + 2 L-ascorbate + O2 = (R)-noradrenaline + 2 monodehydro-L-ascorbate radical + H2O [RHEA:19117]
